DTDP-L-rhamnose biosynthesis in Laribacter hongkongensis HLHK9

Class: Carbohydrate biosynthesis. Proteins placed by automatic annotation (unreviewed entries).

Member: dTDP-4-dehydrorhamnose 3,5-epimerase (EC 5.1.3.13). Genes: rfbC (LHK_02994, C1D5F5)
  dTDP-4-dehydro-6-deoxy-alpha-D-glucose = dTDP-4-dehydro-beta-L-rhamnose [RHEA:16969]
Member: dTDP-4-dehydrorhamnose reductase (EC 1.1.1.133). Genes: LHK_02996 (C1D5F7)
  dTDP-beta-L-rhamnose + NADP(+) = dTDP-4-dehydro-beta-L-rhamnose + NADPH + H(+) [RHEA:21796]
